Organism: Oryza alta
Source: MapMan bin assignment (PLAZA 5.0)

Genes assigned to this bin (300):
GWHGAZTO090112, GWHGAZTO066419, GWHGAZTO005659, GWHGAZTO006106, GWHGAZTO087533, GWHGAZTO062165, GWHGAZTO006900, GWHGAZTO057986, GWHGAZTO014957, GWHGAZTO009925, GWHGAZTO068427, GWHGAZTO061822, GWHGAZTO040834, GWHGAZTO091338, GWHGAZTO008639, GWHGAZTO014533, GWHGAZTO067666, GWHGAZTO083362, GWHGAZTO036565, GWHGAZTO083034, GWHGAZTO088844, GWHGAZTO007899, GWHGAZTO093100, GWHGAZTO090425, GWHGAZTO027436,
GWHGAZTO066815, GWHGAZTO081252, GWHGAZTO025799, GWHGAZTO025250, GWHGAZTO086774, GWHGAZTO042424, GWHGAZTO080076, GWHGAZTO071417, GWHGAZTO027427, GWHGAZTO016691, GWHGAZTO042962, GWHGAZTO068888, GWHGAZTO062567, GWHGAZTO090131, GWHGAZTO083786, GWHGAZTO065678, GWHGAZTO077183, GWHGAZTO077971, GWHGAZTO093346, GWHGAZTO000348, GWHGAZTO006727, GWHGAZTO090096, GWHGAZTO070641, GWHGAZTO052933, GWHGAZTO091321,
GWHGAZTO090324, GWHGAZTO048660, GWHGAZTO079788, GWHGAZTO051328, GWHGAZTO042436, GWHGAZTO052097, GWHGAZTO060520, GWHGAZTO012117, GWHGAZTO052935, GWHGAZTO024228, GWHGAZTO012118, GWHGAZTO088026, GWHGAZTO064153, GWHGAZTO083031, GWHGAZTO029939, GWHGAZTO093256, GWHGAZTO017476, GWHGAZTO091495, GWHGAZTO093625, GWHGAZTO060863, GWHGAZTO084642, GWHGAZTO051308, GWHGAZTO036539, GWHGAZTO056664, GWHGAZTO069395,
GWHGAZTO059238, GWHGAZTO065549, GWHGAZTO027300, GWHGAZTO060858, GWHGAZTO073303, GWHGAZTO019753, GWHGAZTO089311, GWHGAZTO043954, GWHGAZTO077404, GWHGAZTO064161, GWHGAZTO098635, GWHGAZTO083033, GWHGAZTO085435, GWHGAZTO012110, GWHGAZTO042977, GWHGAZTO003246, GWHGAZTO085672, GWHGAZTO048630, GWHGAZTO000192, GWHGAZTO052636, GWHGAZTO040246, GWHGAZTO019321, GWHGAZTO012116, GWHGAZTO070808, GWHGAZTO077339,
GWHGAZTO044609, GWHGAZTO083360, GWHGAZTO015847, GWHGAZTO096362, GWHGAZTO058642, GWHGAZTO010768, GWHGAZTO025558, GWHGAZTO074004, GWHGAZTO042974, GWHGAZTO009526, GWHGAZTO034276, GWHGAZTO030397, GWHGAZTO083027, GWHGAZTO090426, GWHGAZTO095230, GWHGAZTO034121, GWHGAZTO083818, GWHGAZTO052223, GWHGAZTO021493, GWHGAZTO073107, GWHGAZTO070937, GWHGAZTO090090, GWHGAZTO083996, GWHGAZTO012115, GWHGAZTO060728,
GWHGAZTO083040, GWHGAZTO071242, GWHGAZTO017742, GWHGAZTO023949, GWHGAZTO020765, GWHGAZTO043956, GWHGAZTO000054, GWHGAZTO083817, GWHGAZTO052637, GWHGAZTO000272, GWHGAZTO069399, GWHGAZTO097117, GWHGAZTO010251, GWHGAZTO013477, GWHGAZTO079432, GWHGAZTO030479, GWHGAZTO062698, GWHGAZTO090092, GWHGAZTO034911, GWHGAZTO072971, GWHGAZTO046267, GWHGAZTO010250, GWHGAZTO091335, GWHGAZTO017164, GWHGAZTO066819,
GWHGAZTO033141, GWHGAZTO006308, GWHGAZTO013602, GWHGAZTO059046, GWHGAZTO005593, GWHGAZTO008528, GWHGAZTO018989, GWHGAZTO058418, GWHGAZTO026942, GWHGAZTO004288, GWHGAZTO042959, GWHGAZTO049280, GWHGAZTO091191, GWHGAZTO052118, GWHGAZTO092112, GWHGAZTO042956, GWHGAZTO083139, GWHGAZTO027289, GWHGAZTO062472, GWHGAZTO008527, GWHGAZTO065541, GWHGAZTO083758, GWHGAZTO091195, GWHGAZTO034865, GWHGAZTO081141,
GWHGAZTO057936, GWHGAZTO065456, GWHGAZTO072385, GWHGAZTO027459, GWHGAZTO056624, GWHGAZTO041954, GWHGAZTO042972, GWHGAZTO085099, GWHGAZTO093106, GWHGAZTO025501, GWHGAZTO062473, GWHGAZTO096109, GWHGAZTO069192, GWHGAZTO016007, GWHGAZTO098524, GWHGAZTO058678, GWHGAZTO091323, GWHGAZTO054296, GWHGAZTO090108, GWHGAZTO013762, GWHGAZTO019200, GWHGAZTO089660, GWHGAZTO042957, GWHGAZTO046453, GWHGAZTO073997,
GWHGAZTO014555, GWHGAZTO083187, GWHGAZTO064160, GWHGAZTO014434, GWHGAZTO039314, GWHGAZTO046794, GWHGAZTO034123, GWHGAZTO083137, GWHGAZTO061350, GWHGAZTO098547, GWHGAZTO090126, GWHGAZTO041598, GWHGAZTO041600, GWHGAZTO036765, GWHGAZTO030097, GWHGAZTO095909, GWHGAZTO031477, GWHGAZTO079625, GWHGAZTO013616, GWHGAZTO080320, GWHGAZTO046424, GWHGAZTO090642, GWHGAZTO021983, GWHGAZTO075524, GWHGAZTO085468,
GWHGAZTO080142, GWHGAZTO037950, GWHGAZTO046330, GWHGAZTO066430, GWHGAZTO038830, GWHGAZTO021912, GWHGAZTO073765, GWHGAZTO065455, GWHGAZTO071860, GWHGAZTO077170, GWHGAZTO046233, GWHGAZTO087871, GWHGAZTO021709, GWHGAZTO099048, GWHGAZTO004370, GWHGAZTO097747, GWHGAZTO049788, GWHGAZTO010504, GWHGAZTO090091, GWHGAZTO062861, GWHGAZTO009005, GWHGAZTO021360, GWHGAZTO090107, GWHGAZTO034882, GWHGAZTO010368,
GWHGAZTO035077, GWHGAZTO032263, GWHGAZTO065828, GWHGAZTO090100, GWHGAZTO004329, GWHGAZTO083856, GWHGAZTO023822, GWHGAZTO049513, GWHGAZTO099046, GWHGAZTO039094, GWHGAZTO029747, GWHGAZTO073904, GWHGAZTO007571, GWHGAZTO093360, GWHGAZTO034941, GWHGAZTO095260, GWHGAZTO013476, GWHGAZTO006345, GWHGAZTO021825, GWHGAZTO035717, GWHGAZTO047108, GWHGAZTO062894, GWHGAZTO090121, GWHGAZTO081259, GWHGAZTO079366,
GWHGAZTO050643, GWHGAZTO091210, GWHGAZTO029691, GWHGAZTO090636, GWHGAZTO074300, GWHGAZTO076826, GWHGAZTO093876, GWHGAZTO030665, GWHGAZTO060228, GWHGAZTO019569, GWHGAZTO060865, GWHGAZTO064156, GWHGAZTO043670, GWHGAZTO080517, GWHGAZTO042953, GWHGAZTO027536, GWHGAZTO019003, GWHGAZTO090117, GWHGAZTO010711, GWHGAZTO090633, GWHGAZTO056712, GWHGAZTO082170, GWHGAZTO090632, GWHGAZTO042661, GWHGAZTO036169

MapMan bin: RNA biosynthesis > transcriptional regulation > transcription factor (NAC)
Identifier: 15.5.17
Parent bin: RNA biosynthesis > transcriptional regulation
